# Vitamin B6 metabolism - Fenollaria massiliensis
KEGG pathway fms00750
Organism: Fenollaria massiliensis (Prokaryotes > Bacteria > Clostridia > Fenollaria)
Projected from a reference pathway through KEGG orthologs, so not all of it need apply to this organism.
Only part of this genome's gene assignments is listed here.
Class: Metabolism > Metabolism of cofactors and vitamins

## Reactions
  D-Ribose 5-phosphate + D-Glyceraldehyde 3-phosphate + L-Glutamine => Pyridoxal phosphate. D-Ribose 5-phosphate + D-Glyceraldehyde 3-phosphate + L-Glutamine <=> Pyridoxal phosphate + L-Glutamate + 3 H2O + Orthophosphate (R10089, EC 4.3.3.6). Catalysed by pyridoxal 5'-phosphate synthase pdxS subunit: pdxS (M1R53_00395).
